Starch and sucrose metabolism in unclassified Roseburia (metagenomic species pangenome msp_0459)
Subsystem of Gut microbiome atlas model msp_0459, a genome-scale metabolic model of unclassified Roseburia (metagenomic species pangenome msp_0459). It holds 18 reactions.
The model file names no subsystems; reactions are grouped by the subsystem or pathway that their identifiers have in BiGG, VMH, KEGG or MetaCyc, so a group may be only a fragment of its pathway.

- H2O + CELB -> 2 beta-D-Glucose in the cytosol. beta-D-Glucoside glucohydrolase (EC 3.2.1.21), no gene assigned.
- H2O + CELB -> 2 D-Glucose in the cytosol. 1,4-beta-D-Glucan glucohydrolase (EC 3.2.1.74, 3.2.1.21), no gene assigned.
- Phosphate + H+ + CELB <-> D-Glucose + Glucose-1-phosphate in the cytosol. Cellobiose:orthophosphate alpha-D-glucosyltransferase (EC 2.4.1.20), no gene assigned.
- Maltose + Amylotriose <-> D-Glucose + Maltotetraose in the cytosol. Amylomaltase (maltotriose) (EC 2.4.1.25), no gene assigned.
- Maltose + Maltotetraose <-> D-Glucose + Maltopentaose in the cytosol. Amylomaltase (maltotetraose) (EC 2.4.1.25), no gene assigned.
- Maltose + Maltopentaose <-> D-Glucose + Maltohexaose in the cytosol. Amylomaltase (maltopentaose) (EC 2.4.1.25), no gene assigned.
- ATP + Glucose-1-phosphate <-> PPi + ADPglucose in the cytosol. ATP:alpha-D-glucose-1-phosphate adenyltransferase (EC 2.7.7.27), no gene assigned.
- Phosphate + H+ + Starch <-> Glucose-1-phosphate + Amylose in the cytosol. 1,4-alpha-D-Glucan:orthophosphate alpha-D-glucosyltransferase (EC 2.4.1.1), no gene assigned.
- H+ + UDPglucuronate <-> CO2 + UDP-xylose in the cytosol. UDP-D-glucuronate carboxy-lyase (EC 4.1.1.35), no gene assigned.
- UDPglucuronate <-> UDPgalacturonate in the cytosol. UDPglucuronate 4-epimerase (EC 5.1.3.6), no gene assigned.
- beta-D-Glucose 1-phosphate <-> beta-D-Glucose 6-phosphate in the cytosol. beta-D-Glucose 1-phosphate 1,6-phosphomutase (EC 5.4.2.6), no gene assigned.
- H2O + Starch -> D-Glucose + Amylose in the cytosol. Dextrin 6-alpha-D-glucanohydrolase (EC 3.2.1.33), no gene assigned.
- H2O + Cyclomaltodextrin -> Maltodextrin in the cytosol. Cyclomaltodextrin dextrin-hydrolase (decyclizing) (EC 3.2.1.54), no gene assigned.
- H2O + D-Glucoside -> D-Glucose + ROH in the cytosol. D-Glucoside glucohydrolase (EC 3.2.1.21), no gene assigned.
- Starch -> 4 D-Glucose + Maltose in the cytosol. 1,4-alpha-D-Glucan maltohydrolase (EC 3.2.1.2), no gene assigned.
- H2O + Maltose -> 2 D-Glucose in the cytosol. alpha-D-Glucoside glucohydrolase (EC 3.2.1.20), no gene assigned.
- Maltose <-> TRHL in the cytosol. Maltose alpha-D-glucosylmutase (EC 5.4.99.16), no gene assigned.
- H2O + TRHL -> 2 D-Glucose in the cytosol. alpha,alpha-Trehalose glucohydrolase (EC 3.2.1.28), no gene assigned.